Styrene degradation in Novosphingobium sp. PP1Y
Subsystem of Path2Models BMID000000140260, a genome-scale metabolic model of Novosphingobium sp. PP1Y. It holds 9 reactions and 24 genes.
The model assigns no subsystems; reactions are grouped by the KEGG pathway of their KEGG reaction, so a group may be only a fragment of its pathway. Arrows are two-way because the pipeline did not curate directions.

1. 2-phenylacetamide amidohydrolase (MNXR706_i), EC 3.5.1.4
   H(+) + H2O + 2-phenylacetamide <=> H(+) + NH4(+) + phenylacetate  (intracellular)
   Genes: PP1Y_Mpl11319 or PP1Y_Mpl2820

2. R05551 (MNXR55043_i), EC 3.5.1.4, 3.5.1.49
   H2O + acrylamide <=> acrylate + NH4(+)  (intracellular)
   Genes: PP1Y_Mpl11319 or PP1Y_Mpl2820 or MetaCyc_GJD2_3754_MONOMER or MetaCyc_GJD2_3715_MONOMER or MetaCyc_GJD2_4470_MONOMER

3. R05509 (MNXR16161_i), EC 2.8.3.12
   acetate + acryloyl-CoA(4-) <=> acrylate + acetyl-CoA(4-)  (intracellular)
   Genes: PP1Y_Mpl3047 or PP1Y_Mpl3056

4. Acrylonitrile aminohydrolase (MNXR9964_i), EC 3.5.5.1, 3.5.5.5, 3.5.5.7
   H(+) + 2 H2O + acrylonitrile <=> H(+) + acrylate + NH4(+)  (intracellular)
   Genes: PP1Y_Mpl8238 or PP1Y_Mpl8474 or MetaCyc_GJD2_4231_MONOMER

5. R05404 (MNXR41878_i), EC 1.13.11.2
   H(+) + 2-Hydroxy-6-oxoocta-2,4,7-trienoate <=> dioxygen + 3-Vinylcatechol  (intracellular)
   Genes: PP1Y_AT15671

6. Homogentisate:oxygen 1,2-oxidoreductase (decyclizing) (MNXR2959_i), EC 1.13.11.5
   H(+) + 4-maleylacetoacetate <=> homogentisate + dioxygen  (intracellular)

7. acrylamide hydro-lyase (MNXR11690_i), EC 4.2.1.66, 4.2.1.84
   H2O + acrylonitrile <=> acrylamide  (intracellular)

8. 4-Maleylacetoacetate cis-trans-isomerase (MNXR3379_i), EC 5.2.1.2
   4-maleylacetoacetate <=> 4-fumarylacetoacetate(2-)  (intracellular)
   Genes: MetaCyc_GJD2_159_MONOMER

9. 4-fumarylacetoacetate fumarylhydrolase (MNXR2339_i), EC 3.7.1.2
   H2O + 4-fumarylacetoacetate(2-) <=> H(+) + acetoacetate + fumarate(2-)  (intracellular)
   Genes: PP1Y_AT17927 or PP1Y_AT33074 or PP1Y_Mpl4302 or PP1Y_Mpl4607 or MetaCyc_GJD2_3619_MONOMER or MetaCyc_GJD2_3888_MONOMER or MetaCyc_GJD2_3912_MONOMER or MetaCyc_GJD2_4381_MONOMER or MetaCyc_GJD2_158_MONOMER or MetaCyc_GJD2_1207_MONOMER or MetaCyc_GJD2_1726_MONOMER or MetaCyc_GJD2_3124_MONOMER